Teichoic acid biosynthesis - Paralcaligenes sp. KSB-10
KEGG pathway park00552
Organism: Paralcaligenes sp. KSB-10 (Prokaryotes > Bacteria > Betaproteobacteria > Paralcaligenes)
The steps and any description are KEGG's general ones. This genome's genes are matched to them by orthology.
Class: Metabolism > Glycan biosynthesis and metabolism

Reactions:
- di-trans,poly-cis-Undecaprenyl diphosphate => di-trans,poly-cis-Undecaprenyl phosphate. di-trans,poly-cis-Undecaprenyl diphosphate + H2O <=> di-trans,poly-cis-Undecaprenyl phosphate + Orthophosphate (R05627, EC 3.6.1.27). Catalysed by undecaprenyl-diphosphatase: LSG25_06800, LSG25_09930; undecaprenyl-diphosphatase: LSG25_02500.
- D-Alanine + (DAG)1 (Glc)2 (GlcNAc)1 (Gro)2 (*)1 (P)2 => (Ala)1 (DAG)1 (Glc)2 (GlcNAc)1 (Gro)2 (*)1 (P)2. ATP + D-Alanine + G13185 <=> AMP + Diphosphate + G13186 (R12812, EC 6.1.1.13). Catalysed by D-alanine--poly(phosphoribitol) ligase subunit 1: LSG25_04020; membrane protein involved in D-alanine export: LSG25_04015; D-alanine transfer protein: LSG25_04010; D-alanine--poly(phosphoribitol) ligase subunit 2: LSG25_04005.
- D-Alanine + (DAG)1 (Gal)2 (Glc)1 (Gro)2 (*)1 (P)2 => (Ala)1 (DAG)1 (Gal)2 (Glc)1 (Gro)2 (*)1 (P)2. ATP + D-Alanine + G13192 <=> AMP + Diphosphate + G13193 (R12904, EC 6.1.1.13). Catalysed by D-alanine--poly(phosphoribitol) ligase subunit 1: LSG25_04020; membrane protein involved in D-alanine export: LSG25_04015; D-alanine transfer protein: LSG25_04010; D-alanine--poly(phosphoribitol) ligase subunit 2: LSG25_04005.
- D-Alanine + alpha-Glycosylated WTA => (Ala)1 (Glc)1 (GlcNAc)1 (Gro)2 (ManNAc)1 (*)1 (P)2 (PP-Und)1. ATP + D-Alanine + alpha-Glycosylated WTA <=> AMP + Diphosphate + G13180 (R12863, EC 6.1.1.13). Catalysed by D-alanine--poly(phosphoribitol) ligase subunit 1: LSG25_04020; membrane protein involved in D-alanine export: LSG25_04015; D-alanine transfer protein: LSG25_04010; D-alanine--poly(phosphoribitol) ligase subunit 2: LSG25_04005.
- D-Alanine + beta-Glycosylated WTA => (Ala)1 (Glc)1 (GlcNAc)1 (Gro)1 (ManNAc)1 (Rib-ol)2 (*)1 (P)3 (PP-Und)1. ATP + D-Alanine + beta-Glycosylated WTA <=> AMP + Diphosphate + G13171 (R12867, EC 6.1.1.13). Catalysed by D-alanine--poly(phosphoribitol) ligase subunit 1: LSG25_04020; membrane protein involved in D-alanine export: LSG25_04015; D-alanine transfer protein: LSG25_04010; D-alanine--poly(phosphoribitol) ligase subunit 2: LSG25_04005.
- D-Alanine + alpha-O-GlcNAcylated WTA => (Ala)1 (GlcNAc)2 (Gro)2 (ManNAc)1 (Rib-ol)1 (*)1 (P)3 (PP-Und)1. ATP + D-Alanine + alpha-O-GlcNAcylated WTA <=> AMP + Diphosphate + G13175 (R12871, EC 6.1.1.13). Catalysed by D-alanine--poly(phosphoribitol) ligase subunit 1: LSG25_04020; membrane protein involved in D-alanine export: LSG25_04015; D-alanine transfer protein: LSG25_04010; D-alanine--poly(phosphoribitol) ligase subunit 2: LSG25_04005.
- D-Alanine + beta-O-GlcNAcylated WTA => (Ala)1 (GlcNAc)2 (Gro)2 (ManNAc)1 (Rib-ol)1 (*)1 (P)3 (PP-Und)1. ATP + D-Alanine + beta-O-GlcNAcylated WTA <=> AMP + Diphosphate + G13177 (R12873, EC 6.1.1.13). Catalysed by D-alanine--poly(phosphoribitol) ligase subunit 1: LSG25_04020; membrane protein involved in D-alanine export: LSG25_04015; D-alanine transfer protein: LSG25_04010; D-alanine--poly(phosphoribitol) ligase subunit 2: LSG25_04005.
- D-Alanine + (GlcNAc)2 (Gro)2 (ManNAc)1 (Rib-ol)1 (*)1 (P)3 (PP-Und)1 => (Ala)1 (GlcNAc)2 (Gro)2 (ManNAc)1 (Rib-ol)1 (*)1 (P)3 (PP-Und)1. ATP + D-Alanine + G13178 <=> AMP + Diphosphate + G13179 (R12875, EC 6.1.1.13). Catalysed by D-alanine--poly(phosphoribitol) ligase subunit 1: LSG25_04020; membrane protein involved in D-alanine export: LSG25_04015; D-alanine transfer protein: LSG25_04010; D-alanine--poly(phosphoribitol) ligase subunit 2: LSG25_04005.
